Organism: Acidithiobacillus caldus SM-1. Proteins placed by automatic annotation (unreviewed entries).

Sub-pathway: prephenate from chorismate
Step 1 of 1: chorismate mutase (EC 5.4.99.5); prephenate dehydratase (EC 4.2.1.51). Genes: Atc_1388 (F9ZN28)
  chorismate = prephenate [RHEA:13897]
  prephenate + H(+) = 3-phenylpyruvate + CO2 + H2O [RHEA:21648]

Pathway: prephenate biosynthesis (metabolic intermediate biosynthesis) in Acidithiobacillus caldus SM-1.
